One subsystem of EMBL GEMs Saccharibacillus kuerlensis DSM 22868, a genome-scale metabolic model of Saccharibacillus kuerlensis DSM 22868: 13 reactions and 17 genes.
The model file names no subsystems; reactions are grouped by the subsystem or pathway that their identifiers have in BiGG, VMH, KEGG or MetaCyc, so a group may be only a fragment of its pathway.

1. Aspartate kinase, EC 2.7.2.4
   L-Aspartate + ATP <=> 4-Phospho-L-aspartate + ADP  (cytosol)
   Genes: WP_018974978.1 or WP_026293874.1

2. Aspartate-semialdehyde dehydrogenase, EC 1.2.1.11
   L-Aspartate 4-semialdehyde + Nicotinamide adenine dinucleotide phosphate + Phosphate <=> 4-Phospho-L-aspartate + H+ + Nicotinamide adenine dinucleotide phosphate - reduced  (cytosol)
   Genes: WP_018974979.1

3. Homoserine dehydrogenase (NADPH), EC 1.1.1.3
   L-Homoserine + Nicotinamide adenine dinucleotide phosphate <=> L-Aspartate 4-semialdehyde + H+ + Nicotinamide adenine dinucleotide phosphate - reduced  (cytosol)
   Genes: WP_018977225.1

4. Dihydrodipicolinate synthase
   L-Aspartate 4-semialdehyde + Pyruvate => 2,3-Dihydrodipicolinate + H+ + 2 H2O  (cytosol)
   Genes: WP_018974977.1 or WP_018976177.1

5. Dihydrodipicolinate reductase (NADPH), EC 1.3.1.26
   2,3-Dihydrodipicolinate + H+ + Nicotinamide adenine dinucleotide phosphate - reduced => Nicotinamide adenine dinucleotide phosphate + 2,3,4,5-Tetrahydrodipicolinate  (cytosol)
   Genes: WP_018976424.1

6. Tetrahydrodipicolinate succinylase, EC 2.3.1.117
   H2O + Succinyl-CoA + 2,3,4,5-Tetrahydrodipicolinate => Coenzyme A + N-Succinyl-2-L-amino-6-oxoheptanedioate  (cytosol)
   Genes: WP_018979014.1

7. Succinyldiaminopimelate transaminase, EC 2.6.1.17
   2-Oxoglutarate + N-Succinyl-LL-2,6-diaminoheptanedioate <=> L-Glutamate + N-Succinyl-2-L-amino-6-oxoheptanedioate  (cytosol)
   Genes: WP_018976239.1

8. Homoserine kinase, EC 2.7.1.39
   ATP + L-Homoserine => ADP + H+ + O-Phospho-L-homoserine  (cytosol)
   Genes: WP_018977224.1

9. Threonine synthase, EC 4.2.3.1
   H2O + O-Phospho-L-homoserine => Phosphate + L-Threonine  (cytosol)
   Genes: WP_018975183.1 or WP_018976081.1

10. Succinyl-diaminopimelate desuccinylase, EC 3.5.1.18
   H2O + N-Succinyl-LL-2,6-diaminoheptanedioate => LL-2,6-Diaminoheptanedioate + Succinate  (cytosol)
   Genes: WP_018975199.1 or WP_018978599.1

11. Diaminopimelate epimerase, EC 5.1.1.7
   LL-2,6-Diaminoheptanedioate <=> Meso-2,6-Diaminoheptanedioate  (cytosol)
   Genes: WP_018975565.1

12. Diaminopimelate decarboxylase, EC 4.1.1.20
   Meso-2,6-Diaminoheptanedioate + H+ => CO2 + L-Lysine  (cytosol)
   Genes: WP_018977579.1

13. Lysine decarboxylase, EC 4.1.1.18
   H+ + L-Lysine => 1,5-Diaminopentane + CO2  (cytosol)
   Genes: WP_018978457.1

Subsystem: Threonine and Lysine Metabolism